Organism: Aureimonas fodinaquatilis. Proteins placed by automatic annotation (unreviewed entries).

Sub-pathway: L-threonine from L-aspartate
Step 1 of 5: aspartate kinase (EC 2.7.2.4). Genes: FPY71_14975 (A0A5B0DSZ0)
  L-aspartate + ATP = 4-phospho-L-aspartate + ADP [RHEA:23776]
Step 2 of 5: aspartate-semialdehyde dehydrogenase (EC 1.2.1.11). Genes: asd (FPY71_12590, A0A5B0DTW9)
  L-aspartate 4-semialdehyde + phosphate + NADP(+) = 4-phospho-L-aspartate + NADPH + H(+) [RHEA:24284]
Step 4 of 5: homoserine kinase (EC 2.7.1.39). Genes: thrB (FPY71_05205, A0A5B0E1F5)
  L-homoserine + ATP = O-phospho-L-homoserine + ADP + H(+) [RHEA:13985]
Step 5 of 5: threonine synthase (EC 4.2.3.1). Genes: FPY71_05250 (A0A5B0E2Y3)
  O-phospho-L-homoserine + H2O = L-threonine + phosphate [RHEA:10840]

Not placed at a step:
Other members. Genes: FPY71_09635 (A0A5B0DXJ6), FPY71_03195 (A0A5B0E1Y5)

Pathway: L-threonine biosynthesis (amino-acid biosynthesis) in Aureimonas fodinaquatilis.
